External stimuli response > pathogen > defense mechanisms > WRKY33-dependent plant immunity
Zea mays, MapMan bin assignment (MapMan store resource 537)

Identifier: 26.9.3.3
Parent bin: External stimuli response > pathogen > defense mechanisms
Child terms with annotated genes: External stimuli response > pathogen > defense mechanisms > WRKY33-dependent plant immunity > transcription factor (WRKY33) (4); External stimuli response > pathogen > defense mechanisms > WRKY33-dependent plant immunity > WRKY33-activating protein (SIB) (5)

External stimuli response > pathogen > defense mechanisms > WRKY33-dependent plant immunity > transcription factor (WRKY33) (4):
- LOC100279301 (uncharacterized LOC100279301)
- LOC100281160 (uncharacterized LOC100281160)
- LOC100281558 (uncharacterized LOC100281558)
- LOC103636541 (WRKY transcription factor WRKY24)

External stimuli response > pathogen > defense mechanisms > WRKY33-dependent plant immunity > WRKY33-activating protein (SIB) (5):
LOC100283012, LOC100283880, LOC100284142, Zm00001d028941, Zm00001d047591
